A KEGG organism pathway
Organism: Photorhabdus thracensis (Prokaryotes > Bacteria > Enterobacteria > Photorhabdus)
Projected from a reference pathway through KEGG orthologs, so not all of it need apply to this organism.

[Genes]
- VY86_18055: DNA polymerase III subunit theta [K02345; EC 2.7.7.7]
- VY86_02630: DNA polymerase III subunit epsilon [K02342; EC 2.7.7.7]
- dnaE (VY86_04355): DNA polymerase III subunit alpha [K02337; EC 2.7.7.7]
- VY86_02910: DNA polymerase III subunits gamma and tau [K02343; EC 2.7.7.7]
- VY86_17175: DNA polymerase III subunit delta' [K02341; EC 2.7.7.7]
- holA (VY86_01295): DNA polymerase III subunit delta [K02340; EC 2.7.7.7]
- VY86_05230: DNA polymerase III subunit psi [K02344; EC 2.7.7.7]
- VY86_10625: DNA polymerase III subunit chi [K02339; EC 2.7.7.7]
- VY86_08000: DNA polymerase III subunit beta [K02338; EC 2.7.7.7]
- VY86_05460: DNA helicase [K02314; EC 5.6.2.3]
- dnaG (VY86_13515): DNA primase [K02316; EC 2.7.7.101]
- VY86_05520: single-stranded DNA-binding protein [K03111]
- VY86_02625: ribonuclease H [K03469; EC 3.1.26.4]
- rnhB (VY86_04360): ribonuclease HII [K03470; EC 3.1.26.4]
- VY86_06150: DNA polymerase I [K02335; EC 2.7.7.7]
- ligA (VY86_00630): NAD-dependent DNA ligase LigA [K01972; EC 6.5.1.2]
- VY86_09395: DNA ligase [K01972; EC 6.5.1.2]

The pathway described above: DNA replication - Photorhabdus thracensis
KEGG pathway ptt03030
Class: Genetic Information Processing > Replication and repair
